Organism: Teladorsagia circumcincta. Proteins placed by automatic annotation (unreviewed entries).

Other members. Genes: TELCIR_21065 (A0A2G9THU7), TELCIR_19440 (A0A2G9TMI0), TELCIR_13469 (A0A2G9U3X2), TELCIR_13252 (A0A2G9U4C8), TELCIR_06769 (A0A2G9UM53), TELCIR_06768 (A0A2G9UME4), TELCIR_06498 (A0A2G9UN66), TELCIR_05562 (A0A2G9UQD9), TELCIR_03546 (A0A2G9UW00)

Pathway: 5-methoxycarbonylmethyl-2-thiouridine-tRNA biosynthesis (trna modification) in Teladorsagia circumcincta.
